A KEGG organism pathway
Organism: Actinobacillus equuli subsp. equuli (Prokaryotes > Bacteria > other Gammaproteobacteria > Actinobacillus)
Genes are placed on KEGG's reference pathway by orthology. The organism may not use every step.

Reaction sequence 1
1. 3-Phospho-D-glycerate => 3-Phosphonooxypyruvate. 3-Phospho-D-glycerate + NAD+ <=> 3-Phosphonooxypyruvate + NADH + H+ (R01513, EC 1.1.1.95). Catalysed by D-3-phosphoglycerate dehydrogenase / 2-oxoglutarate reductase: ACEE_10700.
2. 3-Phosphonooxypyruvate => O-Phospho-L-serine. O-Phospho-L-serine + 2-Oxoglutarate <=> 3-Phosphonooxypyruvate + L-Glutamate (R04173, EC 2.6.1.52). Catalysed by phosphoserine aminotransferase: ACEE_03525.
3. O-Phospho-L-serine => L-Serine. O-Phospho-L-serine + H2O <=> L-Serine + Orthophosphate (R00582, EC 3.1.3.3). Catalysed by phosphoserine phosphatase: ACEE_00555.

Reaction sequence 2 (genes listed for only part of it)
1. Glycine => L-Serine. 5,10-Methylenetetrahydrofolate + Glycine + H2O <=> Tetrahydrofolate + L-Serine (R00945, EC 2.1.2.1). Catalysed by glycine hydroxymethyltransferase: glyA (ACEE_01640).
2. L-Serine => Hydroxypyruvate. Reaction R00588. No gene is listed for this step.
3. Hydroxypyruvate => D-Glycerate. D-Glycerate + NAD+ <=> Hydroxypyruvate + NADH + H+ (R01388, EC 1.1.1.29). Catalysed by glycerate dehydrogenase: ACEE_11495.
4. D-Glycerate => 2-Phospho-D-glycerate. Reaction R08572. No gene is listed for this step.
5. 2-Phospho-D-glycerate <=> Phosphoenolpyruvate. 2-Phospho-D-glycerate <=> Phosphoenolpyruvate + H2O (R00658, EC 4.2.1.11). Catalysed by enolase 1/2/3: eno (ACEE_06100).
6. Phosphoenolpyruvate => Oxaloacetate. Orthophosphate + Oxaloacetate <=> H2O + Phosphoenolpyruvate + CO2 (R00345, EC 4.1.1.31). Catalysed by phosphoenolpyruvate carboxylase: ACEE_05600.
7. Oxaloacetate => (S)-Malate. (S)-Malate + NAD+ <=> Oxaloacetate + NADH + H+ (R00342, EC 1.1.1.37). Catalysed by malate dehydrogenase: ACEE_00185.
8. (S)-Malate => L-Malyl-CoA. Reaction R01256. No gene is listed for this step.
9. L-Malyl-CoA => Glyoxylate. Reaction R00473. No gene is listed for this step.
10. Glyoxylate => Glycine. Reaction R00588. No gene is listed for this step.

Reaction sequence 3 (genes listed for only part of it)
1. Formaldehyde => Glycerone. Reaction R01440. No gene is listed for this step.
2. Glycerone => Glycerone phosphate. Reaction R01011. No gene is listed for this step.
3. Glycerone phosphate <=> D-Fructose 1,6-bisphosphate. D-Fructose 1,6-bisphosphate <=> Glycerone phosphate + D-Glyceraldehyde 3-phosphate (R01068, EC 4.1.2.13). Catalysed by fructose-bisphosphate aldolase, class II: ACEE_00450.
4. D-Fructose 1,6-bisphosphate => D-Fructose 6-phosphate. D-Fructose 1,6-bisphosphate + H2O <=> D-Fructose 6-phosphate + Orthophosphate (R00762, EC 3.1.3.11). Catalysed by fructose-1,6-bisphosphatase II: ACEE_04015; fructose-1,6-bisphosphatase I: ACEE_11035.

Further reactions
  Acetate <=> Acetyl phosphate. ATP + Acetate <=> ADP + Acetyl phosphate (R00315, EC 2.7.2.1). Catalysed by acetate kinase: ACEE_03920.
  Acetyl phosphate <=> Acetyl-CoA. Acetyl-CoA + Orthophosphate <=> CoA + Acetyl phosphate (R00230, EC 2.3.1.8). Catalysed by phosphate acetyltransferase: ACEE_03925.
  (2R)-3-Sulfolactate => 3-Sulfopyruvate. (2R)-3-Sulfolactate + NAD+ <=> 3-Sulfopyruvate + NADH + H+ (R07136, EC 1.1.1.37). Catalysed by malate dehydrogenase: ACEE_00185.
  D-Fructose 6-phosphate => D-Fructose 1,6-bisphosphate. ATP + D-Fructose 6-phosphate <=> ADP + D-Fructose 1,6-bisphosphate (R00756, EC 2.7.1.11). Catalysed by 6-phosphofructokinase 1: ACEE_06150.
  L-Serine => 5,10-Methylenetetrahydromethanopterin. L-Serine + 5,6,7,8-Tetrahydromethanopterin <=> 5,10-Methylenetetrahydromethanopterin + Glycine + H2O (R09099, EC 2.1.2.1). Catalysed by glycine hydroxymethyltransferase: glyA.
  2-Phospho-D-glycerate <=> 3-Phospho-D-glycerate (R01518, EC 5.4.2.11). Catalysed by 2,3-bisphosphoglycerate-dependent phosphoglycerate mutase: gpmA (ACEE_05135).
  Formate => CO2. Formate + NAD+ <=> H+ + CO2 + NADH (R00519, EC 1.17.1.9). Catalysed by formate dehydrogenase major subunit: ACEE_05575, ACEE_05580; formate dehydrogenase iron-sulfur subunit: ACEE_05585; formate dehydrogenase subunit gamma: ACEE_05590.
  Pyruvate => Phosphoenolpyruvate. ATP + Pyruvate + H2O <=> AMP + Phosphoenolpyruvate + Orthophosphate (R00199, EC 2.7.9.2). Catalysed by pyruvate, water dikinase: ACEE_08690.
  S-(Hydroxymethyl)glutathione => S-Formylglutathione. S-(Hydroxymethyl)glutathione + NAD+ <=> S-Formylglutathione + NADH + H+ (R06983, EC 1.1.1.284). Catalysed by S-(hydroxymethyl)glutathione dehydrogenase / alcohol dehydrogenase: ACEE_11055.
  S-Formylglutathione => Formate. S-Formylglutathione + H2O <=> Formate + Glutathione (R00527, EC 3.1.2.12). Catalysed by S-formylglutathione hydrolase: ACEE_11045.
  Trimethylamine N-oxide => Trimethylamine. Trimethylamine + 2 Ferricytochrome c + H2O <=> Trimethylamine N-oxide + 2 Ferrocytochrome c + 2 H+ (R02560, EC 1.7.2.3). Catalysed by trimethylamine-N-oxide reductase (cytochrome c): ACEE_08845; trimethylamine-N-oxide reductase (cytochrome c): ACEE_03590.

Other genes on the map
  ACEE_08840: pentahemic C cytochrome [K03532]
  ACEE_08850: molecular chaperone TorD [K03533]
  ACEE_03585: nitrate reductase [K07821]

This pathway is Methane metabolism - Actinobacillus equuli subsp. equuli.
KEGG pathway aeu00680
Class: Metabolism > Energy metabolism

Methane is metabolized principally by methanotrophs and methanogens in the global carbon cycle. Methanotrophs consume methane as the only source of carbon, while methanogens produce methane as a metabolic byproduct. Methylotrophs, which are microorganisms that can obtain energy for growth by oxidizing one-carbon compounds, such as methanol and methane, are situated between methanotrophs and methanogens. Methanogens can obtain energy for growth by converting a limited number of substrates to methane under anaerobic conditions. Three types of methanogenic pathways are known: CO2 to methane, methanol to methane, and acetate to methane. Methanogens use 2-mercaptoethanesulfonate (CoM; coenzyme M) as the terminal methyl carrier in methanogenesis and have four enzymes for CoM biosynthesis. Coenzyme B-Coenzyme M heterodisulfide reductase (Hdr), requiring for the final reaction steps of methanogenic pathway, is divided into two types: cytoplasmic HdrABC in most methanogens and membrane-bound HdrED in Methanosarcina species. In methanotrophs and methyltrophs methane is oxidized to form formaldehyde, which is at the diverging point for further oxidation to CO2 for energy source and assimilation for biosynthesis. There are three pathways that convert formaldehyde to C2 or C3 compounds: serine pathway, ribulose monophosphate pathway, and xylulose monophosphate pathway. The first two pathways are found in prokaryotes and the third is found in yeast. As a special case of methylotrophs, various amines can be used as carbon sources in trimethylamine metabolism.

Modules complete in this genome
  Serine biosynthesis, glycerate-3P => serine (M00020)
